Ligand: MAG
Organism: Ovis aries

Receptors in cell-cell communication lists:
RTN4R: listed by ConnectomeDB2025; inferred from the human pair; PMID 12160746, 15673660
RTN4RL2: listed by ConnectomeDB2025; inferred from the human pair; PMID 15673660